One subsystem of 1796606.3 (emmamglass/ProbioticsAndWomensHealth), a genome-scale metabolic model of Cupriavidus nantongensis: 22 reactions and 32 genes.
The model file names no subsystems; reactions are grouped by the subsystem or pathway that their identifiers have in BiGG, VMH, KEGG or MetaCyc, so a group may be only a fragment of its pathway.
Gene identifiers with a prefix, such as cox:E0W60_29375, appear to be sequence matches in KEGG and can belong to other species.

1. rxn06904, EC 1.3.1.32
   2-Chloromaleylacetate + NADH <=> NAD + Cl- + Maleylacetate  (cytosol)
   Genes: cox:E0W60_29375 or cti:RALTA_A0418 or rme:Rmet_5063 or abq:ABAZ39_29015

2. 2,4-dichloro-3-oxoadipate:NADP+ oxidoreductase, EC 1.3.1.32
   2,3,5-Trichloromaleylacetate + 2 NADPH + H+ <=> 2,4-Dichloro-3-oxoadipate + 2 NADP + Cl-  (cytosol)
   Genes: cox:E0W60_29375 or cti:RALTA_A0418 or rme:Rmet_5063 or abq:ABAZ39_29015

3. 2,4-dichloro-3-oxoadipate:NAD+ oxidoreductase, EC 1.3.1.32
   2 NADH + H+ + 2,3,5-Trichloromaleylacetate <=> 2,4-Dichloro-3-oxoadipate + 2 NAD + Cl-  (cytosol)
   Genes: cox:E0W60_29375 or cti:RALTA_A0418 or rme:Rmet_5063 or abq:ABAZ39_29015

4. 3-oxoadipate:NAD(P)+ oxidoreductase, EC 1.3.1.32
   2,5-Dichloro-4-oxohex-2-enedioate + 2 NADH + H+ <=> 2-Chloro-3-oxoadipate + 2 NAD + Cl-  (cytosol)
   Genes: cox:E0W60_29375 or cti:RALTA_A0418 or rme:Rmet_5063 or abq:ABAZ39_29015

5. rxn03746, EC 1.14.13.-
   2,5-Dichlorohydroquinone + 2 NADH + O2 + H+ <=> 5-Chloro-1,2,4-trihydroxybenzene + H2O + 2 NAD + Cl-  (cytosol)
   Genes: cox:E0W60_29400 or ag:AAC23548

6. rxn03749, EC 1.14.13.-
   2,4,6-Trichlorophenol + 2 NADH + O2 + H+ <=> 2,6-Dichlorohydroquinone + H2O + 2 NAD + Cl-  (cytosol)
   Genes: cox:E0W60_29400 or ag:AAC23548

7. rxn03747, EC 1.14.13.-
   2,4,5-Trichlorophenol + 2 NADH + O2 + 2 H+ <=> H2O + 2 NAD + Cl- + 2,5-Dichlorohydroquinone  (cytosol)
   Genes: cox:E0W60_29400 or ag:AAC23548

8. Chloroacetic acid halidohydrolase, EC 3.8.1.2, 3.8.1.3
   Chloroacetic acid + H2O <=> H+ + Cl- + Glycolate  (cytosol)
   Genes: cox:E0W60_20590 or rmn:TK49_23180 or mhey:H2LOC_016615 or are:AL755_13505 or cti:RALTA_A0140 or jan:Jann_4032 or pfo:Pfl01_3922

9. LINB2-RXN, EC 3.8.1.5
   2,4,5-Trichloro-2,5-cyclohexadiene-1-ol + H2O <=> 2,5-Dichloro-2,5-cyclohexadiene-1,4-diol + H+ + Cl-  (cytosol)
   Genes: dia:Dtpsy_1592

10. 1,3,4,6-Tetrachloro-1,4-cyclohexadiene chlorohydrolase, EC 3.8.1.5
   1,3,4,6-Tetrachloro-1,4-cyclohexadiene + H2O <=> H+ + Cl- + 2,4,5-Trichloro-2,5-cyclohexadiene-1-ol  (cytosol)
   Genes: dia:Dtpsy_1592

11. beta-hexachlorocyclohexane halidohydrolase, EC 3.8.1.5
   beta-BHC + H2O <=> beta-2,3,4,5,6-Pentachlorocyclohexanol + H+ + Cl-  (cytosol)
   Genes: dia:Dtpsy_1592

12. beta-2,3,4,5,6-Pentachlorocyclohexanol halidohydrolase, EC 3.8.1.5
   H2O + beta-2,3,4,5,6-Pentachlorocyclohexanol <=> beta-2,3,5,6-Tetrachloro-1,4-cyclohexanediol + H+ + Cl-  (cytosol)
   Genes: dia:Dtpsy_1592

13. 4-carboxymethylenebut-2-en-4-olide lactonohydrolase, EC 3.1.1.45
   trans-4-Carboxymethylenebut-2-en-4-olide + H2O <=> H+ + Maleylacetate  (cytosol)
   Genes: srub:C2R22_03425 or cti:RALTA_A2242 or cti:RALTA_A2949 or mtai:Mtai_v1c03880 or daa:AKL17_3824 or cti:RALTA_B0183 or cwa:CwatDRAFT_4727 or amyy:YIM_06920 or rta:Rta_03090 or llu:AKJ09_01258

14. 4-Carboxymethylenebut-2-en-4-olide lactonohydrolase, EC 3.1.1.45
   4-Carboxymethylenebut-2-en-4-olide + H2O <=> H+ + Maleylacetate  (cytosol)
   Genes: srub:C2R22_03425 or cti:RALTA_A2242 or cti:RALTA_A2949 or mtai:Mtai_v1c03880 or daa:AKL17_3824 or cti:RALTA_B0183 or cwa:CwatDRAFT_4727 or amyy:YIM_06920 or rta:Rta_03090 or llu:AKJ09_01258

15. rxn02969, EC 1.13.11.1
   4-Chlorocatechol + O2 => 3-Chloro-cis,cis-muconate + 2 H+  (cytosol)
   Genes: cox:E0W60_19730 or rme:Rmet_5062 or cti:RALTA_B2197

16. tetrachlorocatechol:oxygen 1,2-oxidoreductase, EC 1.13.11.1
   Tetrachloro-1,2-benzenediol + O2 => Tetrachloro-cis,cis-muconate + H+  (cytosol)
   Genes: cox:E0W60_19730 or rme:Rmet_5062 or cti:RALTA_B2197

17. rxn03706, EC 1.13.11.2
   O2 + 4-Chlorocatechol => 5-Chloro-2-hydroxymuconic semialdehyde + H+  (cytosol)
   Genes: cnc:CNE_2c04920 or tro:trd_A0935 or fre:Franean1_5788

18. 4-carboxymethylenebut-2-en-4-olide lactonohydrolase, EC 3.1.1.45
   2,5-Dichloro-carboxymethylenebut-2-en-4-olide + H2O => 2,5-Dichloro-4-oxohex-2-enedioate + H+  (cytosol)
   Genes: srub:C2R22_03425 or cti:RALTA_A2242 or cti:RALTA_A2949 or mtai:Mtai_v1c03880 or daa:AKL17_3824 or cti:RALTA_B0183 or cwa:CwatDRAFT_4727 or amyy:YIM_06920 or rta:Rta_03090 or llu:AKJ09_01258

19. 2,3,5-trichlorodienelactone lactonohydrolase, EC 3.1.1.45
   2,3,5-Trichlorodienelactone + H2O => 2,3,5-Trichloromaleylacetate + H+  (cytosol)
   Genes: srub:C2R22_03425 or cti:RALTA_A2242 or cti:RALTA_A2949 or mtai:Mtai_v1c03880 or daa:AKL17_3824 or cti:RALTA_B0183 or cwa:CwatDRAFT_4727 or amyy:YIM_06920 or rta:Rta_03090 or llu:AKJ09_01258

20. Protoanemonin lactonohydrolase, EC 3.1.1.45
   Protoanemonin + H2O <=> cis-Acetylacrylate + H+  (cytosol)
   Genes: srub:C2R22_03425 or cti:RALTA_A2242 or cti:RALTA_A2949 or mtai:Mtai_v1c03880 or daa:AKL17_3824 or cti:RALTA_B0183 or cwa:CwatDRAFT_4727 or amyy:YIM_06920 or rta:Rta_03090 or llu:AKJ09_01258

21. Benzene-1,2,4-triol:oxygen 1,2-oxidoreductase (decyclizing), EC 1.13.11.37
   Hydroxyquinol + O2 => 2 H+ + Maleylacetate  (cytosol)
   Genes: cox:E0W60_29385

22. rxn03560, EC 1.13.11.-, 1.13.11.66
   O2 + Quinol => 4-Hydroxymuconic semialdehyde + H+  (cytosol)
   Genes: sphm:G432_21695

Subsystem: Chlorocyclohexane and chlorobenzene degradation